Letmd1
Organism: Rattus norvegicus (translated from human by orthology)
Evidence: text mining, prediction, high-throughput screens or automatic expansion of pathway diagrams; not curated as such by hand
Identifier: B0K026

Text-mined or predicted regulation:
Transcription factors without a cited paper, each regulates transcription of Letmd1: A0A8I5ZMQ8, E2f4, Ets1, Fos, Foxp1, Gata3, Hnf4a [PAZAR, DoRothEA confidence D]; Esr1 [HOCOMOCO, PAZAR, DoRothEA confidence C]; Esr2 [HOCOMOCO, JASPAR, ReMap, DoRothEA confidence C]; Tfap2a [ENCODE-proximal]; Tfap2c [ENCODE-proximal, PAZAR, DoRothEA confidence D]